# RNA processing > organelle machinery > post-transcriptional gene expression regulation > mitochondrial transcript stability factor (MTSF1)

Organism: Allium sativum
Source: MapMan bin assignment (PLAZA 5.0)

Genes assigned to this bin (1):
- Asa5G01536

Identifier: 16.11.5.7
Parent bin: RNA processing > organelle machinery > post-transcriptional gene expression regulation
